Organism: Lentzea waywayandensis. Proteins placed by automatic annotation (unreviewed entries).

Sub-pathway: N(2)-acetyl-L-ornithine from L-glutamate
Step 1 of 4: amino-acid N-acetyltransferase (EC 2.3.1.1); glutamate N-acetyltransferase (EC 2.3.1.35). Genes: argJ (SAMN04488564_10513, A0A1I6EQG6)
  L-glutamate + acetyl-CoA = N-acetyl-L-glutamate + CoA + H(+) [RHEA:24292]
  N(2)-acetyl-L-ornithine + L-glutamate = N-acetyl-L-glutamate + L-ornithine [RHEA:15349]
Step 2 of 4: acetylglutamate kinase (EC 2.7.2.8). Genes: argB (SAMN04488564_10512, A0A1I6EPU4)
  N-acetyl-L-glutamate + ATP = N-acetyl-L-glutamyl 5-phosphate + ADP [RHEA:14629]
Step 3 of 4: N-acetyl-gamma-glutamyl-phosphate reductase (EC 1.2.1.38). Genes: argC (SAMN04488564_10514, A0A1I6EQD2)
  N-acetyl-L-glutamate 5-semialdehyde + phosphate + NADP(+) = N-acetyl-L-glutamyl 5-phosphate + NADPH + H(+) [RHEA:21588]
Step 4 of 4: acetylornithine transaminase (EC 2.6.1.11). Genes: argD (SAMN04488564_10511, A0A1I6EQB8)
  N(2)-acetyl-L-ornithine + 2-oxoglutarate = N-acetyl-L-glutamate 5-semialdehyde + L-glutamate [RHEA:18049]

Sub-pathway: carbamoyl phosphate from bicarbonate
Step 1 of 1: carbamoyl-phosphate synthase (glutamine-hydrolyzing) (EC 6.3.5.5). Genes: carA (SAMN04488564_101493, A0A1I6CWS3)
  hydrogencarbonate + L-glutamine + 2 ATP + H2O = carbamoyl phosphate + L-glutamate + 2 ADP + phosphate + 2 H(+) [RHEA:18633]
  L-glutamine + H2O = L-glutamate + NH4(+) [RHEA:15889]
Step 1 of 1: carbamoyl-phosphate synthase (glutamine-hydrolyzing) (EC 6.3.5.5); carbamoyl-phosphate synthase (ammonia) (EC 6.3.4.16). Genes: carB (SAMN04488564_101492, A0A1I6CWV6)
  hydrogencarbonate + L-glutamine + 2 ATP + H2O = carbamoyl phosphate + L-glutamate + 2 ADP + phosphate + 2 H(+) [RHEA:18633]
  hydrogencarbonate + NH4(+) + 2 ATP = carbamoyl phosphate + 2 ADP + phosphate + 2 H(+) [RHEA:18029]

Sub-pathway: L-arginine from L-ornithine and carbamoyl phosphate
Step 2 of 3: argininosuccinate synthase (EC 6.3.4.5). Genes: argG (SAMN04488564_12161, A0A1I6FIM0)
  L-citrulline + L-aspartate + ATP = 2-(N(omega)-L-arginino)succinate + AMP + diphosphate + H(+) [RHEA:10932]
Step 3 of 3: argininosuccinate lyase (EC 4.3.2.1). Genes: argH (SAMN04488564_1057, A0A1I6EQ74)
  2-(N(omega)-L-arginino)succinate = fumarate + L-arginine [RHEA:24020]

Not placed at a step:
Other members. Genes: argR (SAMN04488564_1059, A0A1I6EPT6), SAMN04488564_11547 (A0A1I6FFL7)

Pathway: L-arginine biosynthesis (amino-acid biosynthesis) in Lentzea waywayandensis.
